Pathway: Phenylalanine, tyrosine and tryptophan biosynthesis - Hominenteromicrobium mulieris
KEGG pathway hmb00400
Organism: Hominenteromicrobium mulieris (Prokaryotes > Bacteria > Clostridia > Hominenteromicrobium)
Projected from a reference pathway through KEGG orthologs, so not all of it need apply to this organism.
Only part of this genome's gene assignments is listed here.
Class: Metabolism > Amino acid metabolism

[Shikimate pathway, phosphoenolpyruvate + erythrose-4P => chorismate (module M00022, partly present)]
1) Phosphoenolpyruvate + D-Erythrose 4-phosphate => 2-Dehydro-3-deoxy-D-arabino-heptonate 7-phosphate. Phosphoenolpyruvate + D-Erythrose 4-phosphate + H2O <=> 2-Dehydro-3-deoxy-D-arabino-heptonate 7-phosphate + Orthophosphate (R01826, EC 2.5.1.54). Catalysed by 3-deoxy-7-phosphoheptulonate synthase: ACI0CA_15275; 3-deoxy-7-phosphoheptulonate synthase: aroF (ACI0CA_14560).
2) 2-Dehydro-3-deoxy-D-arabino-heptonate 7-phosphate => 3-Dehydroquinate. 2-Dehydro-3-deoxy-D-arabino-heptonate 7-phosphate <=> 3-Dehydroquinate + Orthophosphate (R03083, EC 4.2.3.4). Catalysed by 3-dehydroquinate synthase: aroB (ACI0CA_14550).
3) 3-Dehydroquinate <=> 3-Dehydroshikimate. 3-Dehydroquinate <=> 3-Dehydroshikimate + H2O (R03084, EC 4.2.1.10). Catalysed by 3-dehydroquinate dehydratase I: aroD (ACI0CA_13470).
4) 3-Dehydroshikimate <=> Shikimate. Reaction R02413.
5) Shikimate => Shikimate 3-phosphate. Reaction R02412.
6) Shikimate 3-phosphate <=> 5-O-(1-Carboxyvinyl)-3-phosphoshikimate. Phosphoenolpyruvate + Shikimate 3-phosphate <=> Orthophosphate + 5-O-(1-Carboxyvinyl)-3-phosphoshikimate (R03460, EC 2.5.1.19). Catalysed by 3-phosphoshikimate 1-carboxyvinyltransferase: aroA (ACI0CA_14545).
7) 5-O-(1-Carboxyvinyl)-3-phosphoshikimate => Chorismate. 5-O-(1-Carboxyvinyl)-3-phosphoshikimate <=> Chorismate + Orthophosphate (R01714, EC 4.2.3.5). Catalysed by chorismate synthase: aroC (ACI0CA_14540).
